Cationic antimicrobial peptide (CAMP) resistance - Jeotgalibaca arthritidis
KEGG pathway jar01503
Organism: Jeotgalibaca arthritidis (Prokaryotes > Bacteria > Bacilli > Jeotgalibaca)
Derived from the reference map by orthology, which does not show that the pathway is active here.
Class: Human Diseases > Drug resistance: antimicrobial

[Interactions and regulation (reference wiring, genes placed by orthology)]
Polymyxin B (INN) activates G7057_08080 [graS].

[Genes]
G7057_08400: hypothetical protein [K01448; EC 3.5.1.28]
G7057_11280: SH3 domain-containing protein [K01448; EC 3.5.1.28]
G7057_08080: HAMP domain-containing histidine kinase [K19077; EC 2.7.13.3]
